Organism: Rodentibacter myodis. Proteins placed by automatic annotation (unreviewed entries).

Sub-pathway: glycolate from 2-phosphoglycolate
Step 1 of 1: phosphoglycolate phosphatase (EC 3.1.3.18). Genes: BKL49_06640 (A0A1V3JP72)
  2-phosphoglycolate + H2O = glycolate + phosphate [RHEA:14369]

Pathway: glycolate biosynthesis (organic acid metabolism) in Rodentibacter myodis.
